Poly-(R)-3-hydroxybutanoate biosynthesis in Paranoxybacillus vitaminiphilus

Class: Biopolymer metabolism. Proteins placed by automatic annotation (unreviewed entries).

Member. Genes: B0I26_10142 (A0A327YRB8)
  (3R)-3-hydroxybutanoyl-CoA + [(3R)-hydroxybutanoate](n) = [(3R)-hydroxybutanoate](n+1) + CoA [RHEA:15405]
